# Protein modification > ADP-ribosylation > poly(ADP-ribose) glycohydrolase (PARG)

Organism: Chenopodium quinoa
Source: MapMan bin assignment (MapMan store resource 546)

Genes assigned to this bin (5):
- aur62002371-ra
- aur62002491-ra
- aur62023694-ra
- aur62023697-ra
- aur62023816-ra

Identifier: 18.5.2
Parent bin: Protein modification > ADP-ribosylation
